Organism: Arabidopsis thaliana
Source: MapMan bin assignment (MapMan store resource 532)

Genes assigned to this bin (2):
- NAD-ME1 (NAD-dependent malic enzyme 1)
- NAD-ME2 (NAD-dependent malic enzyme 2)

MapMan bin: Cellular respiration > tricarboxylic acid cycle > mitochondrial NAD-dependent malic enzyme
Identifier: 2.3.9
Parent bin: Cellular respiration > tricarboxylic acid cycle
